Cagra.2826s0004 targets
Capsella grandiflora, PlantRegMap

Method: promoter scan with the factor's binding motif, no further support

Genes with the motif in their promoter (81):
Cagra.9559s0003, Cagra.1504s0020, Cagra.0316s0055, Cagra.9559s0004, Cagra.1378s0003, Cagra.0202s0048, Cagra.0952s0002, Cagra.0808s0020, Cagra.1225s0057, Cagra.0418s0006, Cagra.0612s0054, Cagra.13596s0006, Cagra.1671s0136, Cagra.3744s0004, Cagra.3706s0013, Cagra.0716s0077, Cagra.25006s0004, Cagra.0568s0046, Cagra.0417s0016, Cagra.1744s0008, Cagra.1850s0014, Cagra.0686s0008, Cagra.0026s0022, Cagra.0569s0035, Cagra.1671s0332,
Cagra.11589s0002, Cagra.1517s0023, Cagra.15243s0007, Cagra.2614s0001, Cagra.14149s0004, Cagra.0824s0069, Cagra.1595s0028, Cagra.0389s0011, Cagra.0094s0007, Cagra.4610s0002, Cagra.1225s0048, Cagra.1725s0123, Cagra.4824s0004, Cagra.1085s0080, Cagra.0917s0008, Cagra.1838s0008, Cagra.0568s0045, Cagra.6777s0025, Cagra.2197s0022, Cagra.1850s0040, Cagra.2897s0003, Cagra.3823s0005, Cagra.1504s0025, Cagra.1968s0090, Cagra.6891s0001,
Cagra.0050s0081, Cagra.0216s0040, Cagra.3519s0027, Cagra.25155s0006, Cagra.1232s0005, Cagra.0050s0080, Cagra.0255s0016, Cagra.1504s0067, Cagra.0202s0012, Cagra.0612s0055, Cagra.1891s0009, Cagra.0805s0012, Cagra.5646s0001, Cagra.1504s0026, Cagra.0050s0001, Cagra.0686s0024, Cagra.1671s0333, Cagra.4326s0015, Cagra.1632s0029, Cagra.11502s0009, Cagra.1226s0046, Cagra.1954s0003, Cagra.4396s0051, Cagra.10427s0021, Cagra.1822s0012,
Cagra.2197s0023, Cagra.2636s0020, Cagra.7393s0014, Cagra.9972s0001, Cagra.0926s0086, Cagra.0404s0008
